ATP1B1
Organism: Homo sapiens
Evidence: text mining, prediction, high-throughput screens or automatic expansion of pathway diagrams; not curated as such by hand
Identifier: P05026
Protein name: Sodium/potassium-transporting ATPase subunit beta-1

Text-mined or predicted regulation:
SP1 (Transcription factor Sp1) induces transcription of ATP1B1 [ExTRI, ReMap, DoRothEA confidence D; PMID 10811658, 24219545]
SP3 (Transcription factor Sp3) induces transcription of ATP1B1 [ExTRI; PMID 10811658, 24219545]
CEBPB (CCAAT/enhancer-binding protein beta) induces transcription of ATP1B1 [ExTRI; PMID 23534996]
NRF1 (Nuclear respiratory factor 1) induces transcription of ATP1B1 [ExTRI; PMID 23048038]
SP4 (Transcription factor Sp4) induces transcription of ATP1B1 [ExTRI; PMID 24219545]
Transcription factors without a cited paper, each regulates transcription of ATP1B1: CEBPA, CTCF, E2F4, ESR1, FOS, FOXA1, GATA3, HNF4A, STAT1, TFAP2C, ZNF263 [PAZAR, DoRothEA confidence D]; EGR1 [HOCOMOCO, PAZAR, DoRothEA confidence C]; ESRRA [ARACNe-GTEx, ReMap, DoRothEA confidence C]; ETV4, HNF1B, KLF6, NFE2L1, RFX5, SOX13, YY1 [ReMap, DoRothEA confidence D]